Pentose and glucuronate interconversions in Actinomyces cardiffensis F0333
Subsystem of AGORA2 Actinomyces cardiffensis F0333, a genome-scale metabolic model of Actinomyces cardiffensis F0333, version 2.01. It holds 5 reactions and 6 genes.

1. L-arabinitol:NADP oxidoreductase, EC 1.1.1.21
   L-arabinitol + NADP+ <-> L-arabinose + H+ + NADPH  (cytosol)
   Genes: g.32379.CDS.793

2. L-ribulose-5-phosphate 3-epimerase, EC 5.1.3.22, 5.-.-.-
   L-Ribulose 5-phosphate <-> L-Xylulose 5-phosphate  (cytosol)
   Genes: 888050.3.1330_38.peg

3. L-ribulose-phosphate 4-epimerase, EC 5.1.3.4
   L-Ribulose 5-phosphate <-> D-xylulose 5-phosphate(2-)  (cytosol)
   Genes: g.32379.CDS.636 or g.32379.CDS.77

4. Rhamnulokinase, EC 2.7.1.5
   ATP + L-xylulose <-> ADP + H+ + L-Xylulose 1-phosphate  (cytosol)
   Genes: g.32379.CDS.1046

5. xylose isomerase, EC 5.3.1.5
   aldehydo-D-xylose <-> D-xylulose  (cytosol)
   Genes: g.32379.CDS.830